A KEGG organism pathway
Organism: Mycolicibacterium arabiense (Prokaryotes > Bacteria > Actinomycetota > Mycolicibacterium)
The steps and any description are KEGG's general ones. This genome's genes are matched to them by orthology.

Reaction sequence 1
Step 1: Propanoyl-CoA => (S)-Methylmalonyl-CoA. ATP + Propanoyl-CoA + HCO3- <=> ADP + Orthophosphate + (S)-Methylmalonyl-CoA (R01859, EC 6.4.1.3). Catalysed by acetyl-CoA/propionyl-CoA/long-chain acyl-CoA carboxylase, biotin carboxylase, biotin carboxyl carrier protein: MARA_24700; acetyl-CoA/propionyl-CoA carboxylase carboxyl transferase subunit: MARA_61330; propionyl-CoA/long-chain acyl-CoA carboxylase carboxyl transferase subunit: MARA_24630; acyl-CoA carboxylase epsilon subunit: MARA_24640.
Step 2: (S)-Methylmalonyl-CoA <=> (R)-Methylmalonyl-CoA. (R)-Methylmalonyl-CoA <=> (S)-Methylmalonyl-CoA (R02765, EC 5.1.99.1). Catalysed by methylmalonyl-CoA/ethylmalonyl-CoA epimerase: MARA_48140, mce (MARA_57020).
Step 3: (R)-Methylmalonyl-CoA <=> Succinyl-CoA (R00833, EC 5.4.99.2). Catalysed by methylmalonyl-CoA mutase: MARA_13150, mutA (MARA_13160); methylmalonyl-CoA mutase, N-terminal domain: MARA_57440; methylmalonyl-CoA mutase, C-terminal domain: MARA_57450.

Reaction sequence 2 (genes listed for only part of it)
Step 1: L-Leucine <=> 4-Methyl-2-oxopentanoate. L-Leucine + 2-Oxoglutarate <=> 4-Methyl-2-oxopentanoate + L-Glutamate (R01090, EC 2.6.1.42). Catalysed by branched-chain amino acid aminotransferase: ilvE (MARA_04880), MARA_34430.
Step 2: 4-Methyl-2-oxopentanoate + Enzyme N6-(lipoyl)lysine => [Dihydrolipoyllysine-residue (2-methylpropanoyl)transferase] S-(3-methylbutanoyl)dihydrolipoyllysine. 4-Methyl-2-oxopentanoate + Thiamin diphosphate <=> 3-Methyl-1-hydroxybutyl-ThPP + CO2 (R07601, EC 1.2.4.4). Catalysed by 2-oxoisovalerate dehydrogenase E1 component: MARA_16670. Then: 3-Methyl-1-hydroxybutyl-ThPP + Enzyme N6-(lipoyl)lysine <=> [Dihydrolipoyllysine-residue (2-methylpropanoyl)transferase] S-(3-methylbutanoyl)dihydrolipoyllysine + Thiamin diphosphate (R07602, EC 1.2.4.4). Catalysed by 2-oxoisovalerate dehydrogenase E1 component: MARA_16670.
Step 3: [Dihydrolipoyllysine-residue (2-methylpropanoyl)transferase] S-(3-methylbutanoyl)dihydrolipoyllysine => 3-Methylbutanoyl-CoA + Enzyme N6-(dihydrolipoyl)lysine. Reaction R04097. No gene is listed for this step.
Step 4: Enzyme N6-(dihydrolipoyl)lysine => Enzyme N6-(lipoyl)lysine. Enzyme N6-(dihydrolipoyl)lysine + NAD+ <=> Enzyme N6-(lipoyl)lysine + NADH + H+ (R07618, EC 1.8.1.4). Catalysed by dihydrolipoyl dehydrogenase: lpdA (MARA_31710).
Step 5: From the product of step 3: 3-Methylbutanoyl-CoA => 3-Methylcrotonyl-CoA. 3-Methylbutanoyl-CoA + FAD <=> 3-Methylcrotonyl-CoA + FADH2 (R04095, EC 1.3.8.7). Catalysed by acyl-CoA dehydrogenase: MARA_06950, MARA_22640, MARA_22750, fadE1 (MARA_29840), MARA_36060, MARA_37240, MARA_43460, MARA_51890, MARA_57960, MARA_58010, MARA_58060, acd (MARA_61210).
Step 6: 3-Methylcrotonyl-CoA => 3-Methylglutaconyl-CoA. ATP + 3-Methylcrotonyl-CoA + HCO3- <=> ADP + Orthophosphate + 3-Methylglutaconyl-CoA (R04138, EC 6.4.1.4). Catalysed by 3-methylcrotonyl-CoA carboxylase alpha subunit: MARA_58860; 3-methylcrotonyl-CoA carboxylase beta subunit: MARA_58850.
Step 7: 3-Methylglutaconyl-CoA <=> (S)-3-Hydroxy-3-methylglutaryl-CoA. Reaction R02085. No gene is listed for this step.
Step 8: (S)-3-Hydroxy-3-methylglutaryl-CoA => Acetoacetate. (S)-3-Hydroxy-3-methylglutaryl-CoA <=> Acetyl-CoA + Acetoacetate (R01360, EC 4.1.3.4). Catalysed by hydroxymethylglutaryl-CoA lyase: MARA_22730.

Further reactions
- 3-Methyl-2-oxobutanoic acid + Thiamin diphosphate => 2-Methyl-1-hydroxypropyl-ThPP. 3-Methyl-2-oxobutanoic acid + Thiamin diphosphate <=> 2-Methyl-1-hydroxypropyl-ThPP + CO2 (R07599, EC 1.2.4.4). Catalysed by 2-oxoisovalerate dehydrogenase E1 component: MARA_16670.
- 2-Methyl-1-hydroxypropyl-ThPP + Enzyme N6-(lipoyl)lysine <=> [Dihydrolipoyllysine-residue (2-methylpropanoyl)transferase] S-(2-methylpropanoyl)dihydrolipoyllysine + Thiamin diphosphate (R07600, EC 1.2.4.4). Catalysed by 2-oxoisovalerate dehydrogenase E1 component: MARA_16670.
- (S)-3-Methyl-2-oxopentanoic acid + Thiamin diphosphate => 2-Methyl-1-hydroxybutyl-ThPP. (S)-3-Methyl-2-oxopentanoic acid + Thiamin diphosphate <=> 2-Methyl-1-hydroxybutyl-ThPP + CO2 (R07603, EC 1.2.4.4). Catalysed by 2-oxoisovalerate dehydrogenase E1 component: MARA_16670.
- Enzyme N6-(lipoyl)lysine + 2-Methyl-1-hydroxybutyl-ThPP => [Dihydrolipoyllysine-residue (2-methylpropanoyl)transferase] S-(2-methylbutanoyl)dihydrolipoyllysine + Thiamin diphosphate. 2-Methyl-1-hydroxybutyl-ThPP + Enzyme N6-(lipoyl)lysine <=> [Dihydrolipoyllysine-residue (2-methylpropanoyl)transferase] S-(2-methylbutanoyl)dihydrolipoyllysine + Thiamin diphosphate (R07604, EC 1.2.4.4). Catalysed by 2-oxoisovalerate dehydrogenase E1 component: MARA_16670.
- (S)-2-Methylbutanoyl-CoA => 2-Methylbut-2-enoyl-CoA. (S)-2-Methylbutanoyl-CoA + Acceptor <=> 2-Methylbut-2-enoyl-CoA + Reduced acceptor (R03172, EC 1.3.8.5, 1.3.8.7). Catalysed by acyl-CoA dehydrogenase: MARA_06950, MARA_22640, MARA_22750, fadE1, MARA_36060, MARA_37240, MARA_43460, MARA_51890, MARA_57960, MARA_58010, MARA_58060, acd; short-chain 2-methylacyl-CoA dehydrogenase: MARA_58870.
- 2-Methylbut-2-enoyl-CoA => (2S,3S)-3-Hydroxy-2-methylbutanoyl-CoA. (2S,3S)-3-Hydroxy-2-methylbutanoyl-CoA <=> 2-Methylbut-2-enoyl-CoA + H2O (R04204, EC 4.2.1.17). Catalysed by enoyl-CoA hydratase: MARA_13340, MARA_19960, MARA_53920, MARA_58900; 3-hydroxyacyl-CoA dehydrogenase / enoyl-CoA hydratase / 3-hydroxybutyryl-CoA epimerase: MARA_50150.
- (2S,3S)-3-Hydroxy-2-methylbutanoyl-CoA <=> 2-Methylacetoacetyl-CoA. (2S,3S)-3-Hydroxy-2-methylbutanoyl-CoA + NAD+ <=> 2-Methylacetoacetyl-CoA + NADH + H+ (R04203, EC 1.1.1.35). Catalysed by 3-hydroxyacyl-CoA dehydrogenase / enoyl-CoA hydratase / 3-hydroxybutyryl-CoA epimerase: MARA_50150.
- 2-Methylacetoacetyl-CoA => Propanoyl-CoA + Acetyl-CoA. Propanoyl-CoA + Acetyl-CoA <=> CoA + 2-Methylacetoacetyl-CoA (R00927, EC 2.3.1.16). Catalysed by acetyl-CoA acyltransferase: MARA_14490, fadA6 (MARA_47610), MARA_47750, ltp1 (MARA_53800), MARA_54580, MARA_58000.
- Acetyl-CoA <=> Acetoacetyl-CoA. 2 Acetyl-CoA <=> CoA + Acetoacetyl-CoA (R00238, EC 2.3.1.16, 2.3.1.9). Catalysed by acetyl-CoA C-acetyltransferase: fadA6, MARA_47750, MARA_09680, MARA_20810, MARA_20850, MARA_29820, MARA_35380, MARA_48610, MARA_50140, MARA_51110, MARA_51730, MARA_53960, MARA_57030; acetyl-CoA acyltransferase: MARA_14490, fadA6, MARA_47750, ltp1, MARA_54580, MARA_58000.
- 2-Methylpropanoyl-CoA => 2-Methylprop-2-enoyl-CoA. 2-Methylpropanoyl-CoA + Acceptor <=> 2-Methylprop-2-enoyl-CoA + Reduced acceptor (R02661, EC 1.3.8.5, 1.3.8.7). Catalysed by acyl-CoA dehydrogenase: MARA_06950, MARA_22640, MARA_22750, fadE1, MARA_36060, MARA_37240, MARA_43460, MARA_51890, MARA_57960, MARA_58010, MARA_58060, acd; short-chain 2-methylacyl-CoA dehydrogenase: MARA_58870.
- 2-Methylprop-2-enoyl-CoA => (S)-3-Hydroxyisobutyryl-CoA. 2-Methylprop-2-enoyl-CoA + H2O <=> (S)-3-Hydroxyisobutyryl-CoA (R04224, EC 4.2.1.17). Catalysed by enoyl-CoA hydratase: MARA_13340, MARA_19960, MARA_53920, MARA_58900; 3-hydroxyacyl-CoA dehydrogenase / enoyl-CoA hydratase / 3-hydroxybutyryl-CoA epimerase: MARA_50150.
- (S)-3-Hydroxyisobutyrate <=> (S)-Methylmalonate semialdehyde. (S)-3-Hydroxyisobutyrate + NAD+ <=> (S)-Methylmalonate semialdehyde + NADH + H+ (R05066, EC 1.1.1.31). Catalysed by 3-hydroxyisobutyrate dehydrogenase: mmsB (MARA_27300).
- (S)-Methylmalonate semialdehyde => Methylmalonate. (S)-Methylmalonate semialdehyde + NAD+ + H2O <=> Methylmalonate + NADH + H+ (R03869, EC 1.2.1.3). Catalysed by aldehyde dehydrogenase (NAD+): MARA_18150, MARA_24950, MARA_29110, MARA_35660, MARA_37320, MARA_49310, MARA_58330.
- 3-Methylcrotonyl-CoA <=> 3-Hydroxyisovaleryl-CoA. 3-Hydroxyisovaleryl-CoA <=> 3-Methylcrotonyl-CoA + H2O (R04137, EC 4.2.1.17). Catalysed by enoyl-CoA hydratase: MARA_13340, MARA_19960, MARA_53920, MARA_58900; 3-hydroxyacyl-CoA dehydrogenase / enoyl-CoA hydratase / 3-hydroxybutyryl-CoA epimerase: MARA_50150.
- Acetoacetate => Acetoacetyl-CoA. ATP + Acetoacetate + CoA <=> AMP + Diphosphate + Acetoacetyl-CoA (R01357, EC 6.2.1.16). Catalysed by acetoacetyl-CoA synthetase: MARA_33010.
- L-Valine <=> 3-Methyl-2-oxobutanoic acid. L-Valine + 2-Oxoglutarate <=> 3-Methyl-2-oxobutanoic acid + L-Glutamate (R01214, EC 2.6.1.42). Catalysed by branched-chain amino acid aminotransferase: ilvE, MARA_34430.
- 2-Methyl-3-oxopropanoate => Propanoyl-CoA. 2-Methyl-3-oxopropanoate + CoA + NAD+ <=> Propanoyl-CoA + CO2 + NADH + H+ (R00922, EC 1.2.1.27). Catalysed by malonate-semialdehyde dehydrogenase (acetylating) / methylmalonate-semialdehyde dehydrogenase: mmsA_1 (MARA_15290), mmsA_2 (MARA_27280).
- L-Isoleucine <=> (S)-3-Methyl-2-oxopentanoic acid. L-Isoleucine + 2-Oxoglutarate <=> (S)-3-Methyl-2-oxopentanoic acid + L-Glutamate (R02199, EC 2.6.1.42). Catalysed by branched-chain amino acid aminotransferase: ilvE, MARA_34430.
- L-3-Aminoisobutanoate <=> (S)-Methylmalonate semialdehyde. L-3-Aminoisobutanoate + 2-Oxoglutarate <=> (S)-Methylmalonate semialdehyde + L-Glutamate (R04188, EC 2.6.1.22). Catalysed by 4-aminobutyrate aminotransferase / (S)-3-amino-2-methylpropionate transaminase / 5-aminovalerate transaminase: gabT (MARA_14910).

Name of this pathway: Valine, leucine and isoleucine degradation - Mycolicibacterium arabiense
KEGG pathway marz00280
Class: Metabolism > Amino acid metabolism

Modules complete in this genome
- Propanoyl-CoA metabolism, propanoyl-CoA => succinyl-CoA (M00741)
